A KEGG organism pathway
Organism: Pseudomonas quebecensis (Prokaryotes > Bacteria > other Gammaproteobacteria > Pseudomonas)
The steps and any description are KEGG's general ones. This genome's genes are matched to them by orthology.
Only part of this genome's gene assignments is listed here.

Reaction sequence 1 (genes listed for only part of it)
(1) D-Glyceraldehyde 3-phosphate + Pyruvate <=> 1-Deoxy-D-xylulose 5-phosphate. Pyruvate + D-Glyceraldehyde 3-phosphate <=> 1-Deoxy-D-xylulose 5-phosphate + CO2 (R05636, EC 2.2.1.7). Catalysed by 1-deoxy-D-xylulose-5-phosphate synthase: dxs (OSC50_02085).
(2) 1-Deoxy-D-xylulose 5-phosphate => 2-C-Methyl-D-erythritol 4-phosphate. 2-C-Methyl-D-erythritol 4-phosphate + NADP+ <=> 1-Deoxy-D-xylulose 5-phosphate + NADPH + H+ (R05688, EC 1.1.1.267). Catalysed by 1-deoxy-D-xylulose-5-phosphate reductoisomerase: ispC (OSC50_18030).
(3) 2-C-Methyl-D-erythritol 4-phosphate => 4-(Cytidine 5'-diphospho)-2-C-methyl-D-erythritol. 2-C-Methyl-D-erythritol 4-phosphate + CTP <=> 4-(Cytidine 5'-diphospho)-2-C-methyl-D-erythritol + Diphosphate (R05633, EC 2.7.7.60). Catalysed by 2-C-methyl-D-erythritol 4-phosphate cytidylyltransferase: ispD (OSC50_17950).
(4) 4-(Cytidine 5'-diphospho)-2-C-methyl-D-erythritol => 2-Phospho-4-(cytidine 5'-diphospho)-2-C-methyl-D-erythritol. 4-(Cytidine 5'-diphospho)-2-C-methyl-D-erythritol + ATP <=> 2-Phospho-4-(cytidine 5'-diphospho)-2-C-methyl-D-erythritol + ADP (R05634, EC 2.7.1.148). Catalysed by 4-diphosphocytidyl-2-C-methyl-D-erythritol kinase: ispE (OSC50_20700).
(5) 2-Phospho-4-(cytidine 5'-diphospho)-2-C-methyl-D-erythritol => 2-C-Methyl-D-erythritol 2,4-cyclodiphosphate. 2-Phospho-4-(cytidine 5'-diphospho)-2-C-methyl-D-erythritol <=> 2-C-Methyl-D-erythritol 2,4-cyclodiphosphate + CMP (R05637, EC 4.6.1.12). Catalysed by 2-C-methyl-D-erythritol 2,4-cyclodiphosphate synthase: ispF (OSC50_17930).
(6) 2-C-Methyl-D-erythritol 2,4-cyclodiphosphate => 1-Hydroxy-2-methyl-2-butenyl 4-diphosphate. 2-C-Methyl-D-erythritol 2,4-cyclodiphosphate + 2 Reduced ferredoxin <=> 1-Hydroxy-2-methyl-2-butenyl 4-diphosphate + H2O + 2 Oxidized ferredoxin (R08689, EC 1.17.7.1). Catalysed by (E)-4-hydroxy-3-methylbut-2-enyl-diphosphate synthase: ispG (OSC50_03745). Alternatively: 1-Hydroxy-2-methyl-2-butenyl 4-diphosphate + H2O + Oxidized flavodoxin <=> 2-C-Methyl-D-erythritol 2,4-cyclodiphosphate + Reduced flavodoxin (R10859, EC 1.17.7.3). Catalysed by (E)-4-hydroxy-3-methylbut-2-enyl-diphosphate synthase: ispG.
(7) 1-Hydroxy-2-methyl-2-butenyl 4-diphosphate => Isopentenyl diphosphate. 1-Hydroxy-2-methyl-2-butenyl 4-diphosphate + 2 Reduced ferredoxin + 2 H+ <=> Isopentenyl diphosphate + 2 Oxidized ferredoxin + H2O (R05884, EC 1.17.7.4). Catalysed by 4-hydroxy-3-methylbut-2-en-1-yl diphosphate reductase: ispH (OSC50_20505).
(8) Isopentenyl diphosphate <=> Dimethylallyl diphosphate. Reaction R01123.

Reaction sequence 2
(1) Dimethylallyl diphosphate + Isopentenyl diphosphate => Geranyl diphosphate. Dimethylallyl diphosphate + Isopentenyl diphosphate <=> Diphosphate + Geranyl diphosphate (R01658, EC 2.5.1.1). Catalysed by geranylgeranyl diphosphate synthase, type II: ispA (OSC50_02090).
(2) Geranyl diphosphate + Isopentenyl diphosphate => trans,trans-Farnesyl diphosphate. Geranyl diphosphate + Isopentenyl diphosphate <=> Diphosphate + trans,trans-Farnesyl diphosphate (R02003, EC 2.5.1.10). Catalysed by geranylgeranyl diphosphate synthase, type II: ispA.
(3) trans,trans-Farnesyl diphosphate + Isopentenyl diphosphate => Geranylgeranyl diphosphate. trans,trans-Farnesyl diphosphate + Isopentenyl diphosphate <=> Diphosphate + Geranylgeranyl diphosphate (R02061, EC 2.5.1.29). Catalysed by geranylgeranyl diphosphate synthase, type II: ispA.

Further reactions
Acetyl-CoA <=> Acetoacetyl-CoA. 2 Acetyl-CoA <=> CoA + Acetoacetyl-CoA (R00238, EC 2.3.1.9). Catalysed by acetyl-CoA C-acetyltransferase: OSC50_05730.
trans-Anhydromevalonate 5-phosphate => Isopentenyl phosphate. trans-Anhydromevalonate 5-phosphate <=> Isopentenyl phosphate + CO2 (R12895, EC 4.1.1.126). Catalysed by flavin prenyltransferase: ubiX (OSC50_02230).
1-Hydroxy-2-methyl-2-butenyl 4-diphosphate => Dimethylallyl diphosphate. Dimethylallyl diphosphate + 2 Oxidized ferredoxin + H2O <=> 1-Hydroxy-2-methyl-2-butenyl 4-diphosphate + 2 Reduced ferredoxin + 2 H+ (R08210, EC 1.17.7.4). Catalysed by 4-hydroxy-3-methylbut-2-en-1-yl diphosphate reductase: ispH.
trans,trans-Farnesyl diphosphate => di-trans,poly-cis-Undecaprenyl diphosphate. trans,trans-Farnesyl diphosphate + 8 Isopentenyl diphosphate <=> di-trans,poly-cis-Undecaprenyl diphosphate + 8 Diphosphate (R06447, EC 2.5.1.31). Catalysed by undecaprenyl diphosphate synthase: uppS (OSC50_18040).

This pathway is Terpenoid backbone biosynthesis - Pseudomonas quebecensis.
KEGG pathway pqe00900
Class: Metabolism > Metabolism of terpenoids and polyketides
